Organism: Bipolaris maydis C5. Proteins placed by automatic annotation (unreviewed entries).

Sub-pathway: sulfite from sulfate
Step 1 of 3: sulfate adenylyltransferase (EC 2.7.7.4); adenylyl-sulfate kinase (EC 2.7.1.25). Genes: MET3 (COCHEDRAFT_1157094, M2UQ52)
  sulfate + ATP + H(+) = adenosine 5'-phosphosulfate + diphosphate [RHEA:18133]
  adenosine 5'-phosphosulfate + ATP = 3'-phosphoadenylyl sulfate + ADP + H(+) [RHEA:24152]
Step 2 of 3: adenylyl-sulfate kinase (EC 2.7.1.25). Genes: COCHEDRAFT_1175881 (M2UDB1)
  adenosine 5'-phosphosulfate + ATP = 3'-phosphoadenylyl sulfate + ADP + H(+) [RHEA:24152]

Pathway: hydrogen sulfide biosynthesis (sulfur metabolism) in Bipolaris maydis C5.
